Organism: Anaeromyces robustus. Proteins placed by automatic annotation (unreviewed entries).

Sub-pathway: D-glyceraldehyde 3-phosphate and glycerone phosphate from D-glucose
Step 1 of 4: hexokinase (EC 2.7.1.1); glucokinase (EC 2.7.1.2). Genes: BCR32DRAFT_225264 (A0A1Y1WNV6), BCR32DRAFT_296404 (A0A1Y1WSG1), BCR32DRAFT_295769 (A0A1Y1WV54), BCR32DRAFT_205459 (A0A1Y1X2C5)
  D-glucose + ATP = D-glucose 6-phosphate + ADP + H(+) [RHEA:17825]
  a D-hexose + ATP = a D-hexose 6-phosphate + ADP + H(+) [RHEA:22740]
  D-fructose + ATP = D-fructose 6-phosphate + ADP + H(+) [RHEA:16125]
Step 2 of 4: glucose-6-phosphate isomerase (EC 5.3.1.9). Genes: pgi (BCR32DRAFT_292456, A0A1Y1XAF5)
  alpha-D-glucose 6-phosphate = beta-D-fructose 6-phosphate [RHEA:11816]
Step 3 of 4: 6-phosphofructokinase (EC 2.7.1.11). Genes: BCR32DRAFT_252063 (A0A1Y1UHE6), BCR32DRAFT_293559 (A0A1Y1X525), BCR32DRAFT_202651 (A0A1Y1X9R4), BCR32DRAFT_261070 (A0A1Y1XCS0), BCR32DRAFT_198801 (A0A1Y1XMA4)
  beta-D-fructose 6-phosphate + ATP = beta-D-fructose 1,6-bisphosphate + ADP + H(+) [RHEA:16109]
Step 4 of 4: fructose-bisphosphate aldolase (EC 4.1.2.13). Genes: BCR32DRAFT_199987 (A0A1Y1XJ45)
  beta-D-fructose 1,6-bisphosphate = D-glyceraldehyde 3-phosphate + dihydroxyacetone phosphate [RHEA:14729]

Sub-pathway: D-glyceraldehyde 3-phosphate from glycerone phosphate
Step 1 of 1: triose-phosphate isomerase (EC 5.3.1.1). Genes: BCR32DRAFT_218473 (A0A1Y1XD05)
  D-glyceraldehyde 3-phosphate = dihydroxyacetone phosphate [RHEA:18585]

Sub-pathway: pyruvate from D-glyceraldehyde 3-phosphate
Step 1 of 5: glyceraldehyde-3-phosphate dehydrogenase (phosphorylating) (EC 1.2.1.12); glyceraldehyde-3-phosphate dehydrogenase (NAD(P)(+)) (phosphorylating) (EC 1.2.1.59). Genes: BCR32DRAFT_262871 (A0A1Y1X791), BCR32DRAFT_292483 (A0A1Y1XBF4), BCR32DRAFT_190350 (A0A1Y1XND2)
  D-glyceraldehyde 3-phosphate + phosphate + NAD(+) = (2R)-3-phospho-glyceroyl phosphate + NADH + H(+) [RHEA:10300]
Step 5 of 5: pyruvate kinase (EC 2.7.1.40). Genes: BCR32DRAFT_261416 (A0A1Y1X409)
  pyruvate + ATP = phosphoenolpyruvate + ADP + H(+) [RHEA:18157]

Not placed at a step:
Other members. Genes: BCR32DRAFT_210868 (A0A1Y1WK56), BCR32DRAFT_232357 (A0A1Y1X900)

Pathway: glycolysis (carbohydrate degradation) in Anaeromyces robustus.
